One subsystem of Xam_rpfCGH_CSM_DEGs_workspace (davidoctaviobotero/Xpm_metabolic_model), a genome-scale metabolic model of Xanthomonas phaseoli pv. manihotis str. CIO151: 11 reactions and 25 genes.
The model file names no subsystems; reactions are grouped by the subsystem or pathway that their identifiers have in BiGG, VMH, KEGG or MetaCyc, so a group may be only a fragment of its pathway.

- ADP C10H12N5O10P2 [cytosol] + Phosphate [cytosol] + H+ [extracellular space] ⇌ 3 H+ [cytosol] + ATP C10H12N5O13P3 [cytosol] + H2O [cytosol]. ATP synthase (four protons for one ATP) (EC 3.6.3.14), encoded by 1185660.4.peg.3724 and unknown gene and 1185660.4.peg.3721 and 1185660.4.peg.3725 and 1185660.4.peg.3723 and 1185660.4.peg.3722 and unknown genes.
- 2.5 H+ [cytosol] + 0.5 O2 [cytosol] + Ubiquinol-8 [cytosol] → H2O [cytosol] + 2.5 H+ [extracellular space] + Ubiquinone-8 [cytosol]. Cytochrome oxidase bo3 (ubiquinol-8: 2.5 protons), encoded by 1185660.4.peg.2971 or 1185660.4.peg.2969 or 1185660.4.peg.2968 or 1185660.4.peg.2970 or (1185660.4.peg.1992 and 1185660.4.peg.1993) or (1185660.4.peg.2332 and unknown genes and 1185660.4.peg.2081 and unknown gene and 1185660.4.peg.2080 and unknown genes and 1185660.4.peg.1991 and 1185660.4.peg.1990 and unknown genes.
- Fumarate + Ubiquinol-8 → Ubiquinone-8 + Succinate in the cytosol. Fumarate reductase, encoded by 1185660.4.peg.2330 or (1185660.4.peg.2332 and unknown genes and 1185660.4.peg.2331) or (1185660.4.peg.2330 and 1185660.4.peg.2328).
- H2O + Diphosphate → H+ + 2 Phosphate in the cytosol. Inorganic diphosphatase (EC 3.6.1.1), encoded by 1185660.4.peg.3270.
- H+ + Nicotinamide adenine dinucleotide - reduced + 2-Demethylmenaquinone 8 → Nicotinamide adenine dinucleotide + 2-Demethylmenaquinol 8 in the cytosol. NADH dehydrogenase (demethylmenaquinone-8 & 0 protons), encoded by 1185660.4.peg.2385.
- Nicotinamide adenine dinucleotide - reduced + Nicotinamide adenine dinucleotide phosphate ⇌ Nicotinamide adenine dinucleotide + Nicotinamide adenine dinucleotide phosphate - reduced in the cytosol. NAD transhydrogenase (EC 1.6.1.1, 1.6.1.2, 1.6.1.3), encoded by 1185660.4.peg.950 or 1185660.4.peg.946.
- Flavin adenine dinucleotide reduced + Ubiquinone-8 → H+ + Flavin adenine dinucleotide oxidized + Ubiquinol-8 in the cytosol. Succinate dehyrdogenase, encoded by (1185660.4.peg.2330 and 1185660.4.peg.2328) or 1185660.4.peg.2332 or 1185660.4.peg.2331.
- Nicotinamide adenine dinucleotide - reduced [cytosol] + Nicotinamide adenine dinucleotide phosphate [cytosol] + 2 H+ [extracellular space] ⇌ 2 H+ [cytosol] + Nicotinamide adenine dinucleotide [cytosol] + Nicotinamide adenine dinucleotide phosphate - reduced [cytosol]. NAD(P) transhydrogenase (EC 1.6.1.1), encoded by unknown gene and (1185660.4.peg.950 or 1185660.4.peg.946).
- 2 H+ [cytosol] + 0.5 O2 [cytosol] + Menaquinol 8 [cytosol] → H2O [cytosol] + 2 H+ [extracellular space] + Menaquinone 8 [cytosol]. Cytochrome oxidase bd (menaquinol-8: 2 protons), encoded by 1185660.4.peg.2080 or 1185660.4.peg.2971 or 1185660.4.peg.1992 or 1185660.4.peg.2081 or 1185660.4.peg.2969 or 1185660.4.peg.1993 or 1185660.4.peg.2332 or 1185660.4.peg.2968 or 1185660.4.peg.2970.
- H2O [cytosol] + 2 H+ [extracellular space] + Menaquinone 8 [cytosol] + Nitrite [cytosol] ⇌ H+ [cytosol] + Menaquinol 8 [cytosol] + Nitrate [cytosol]. Nitrate reductase (Menaquinol-8), encoded by 1185660.4.peg.2206 or 1185660.4.peg.2205.
- H+ [cytosol] + Ubiquinol-8 [cytosol] + Nitrate [cytosol] → H2O [cytosol] + 2 H+ [extracellular space] + Ubiquinone-8 [cytosol] + Nitrite [cytosol]. Nitrate reductase (Ubiquinol-8), encoded by 1185660.4.peg.2205.

Subsystem: Oxidative Phosphorylation